# miR-487b (seed AUCGUAC)

Organism: Pan troglodytes
Source: TargetScanHuman 8.0
Method: default predictions from seed matches in 3' UTRs; a lower score predicts stronger repression; sites lie in this species' sequence aligned to the human 3' UTR, and genes are matched by the human symbol

Members: ptr-miR-487b AAUCGUACAGGGUCAUCCACUU

Cumulative weighted context++ score -0.4 or lower (5):
GLCCI1, HERPUD1, NSMF, PAK5, ZMYND8

Score from -0.4 to -0.2 (6):
CSNK2B-LY6G5B-1181, PCF11, EFHD2, PLXNB2, IRS1, KAT6B

Score weaker than -0.2, or not scored (4):
- SSBP3 (single stranded DNA binding protein 3)
- LRP6 (LDL receptor related protein 6)
- ITGA6 (integrin subunit alpha 6)
- NRARP (NOTCH regulated ankyrin repeat protein)
